Novobiocin biosynthesis - Corynebacterium faecale
KEGG pathway cfac00401
Organism: Corynebacterium faecale (Prokaryotes > Bacteria > Actinomycetota > Corynebacterium)
Projected from a reference pathway through KEGG orthologs, so not all of it need apply to this organism.
Class: Metabolism > Biosynthesis of other secondary metabolites

Reactions:
- L-Tyrosine <=> 3-(4-Hydroxyphenyl)pyruvate. L-Tyrosine + 2-Oxoglutarate <=> 3-(4-Hydroxyphenyl)pyruvate + L-Glutamate (R00734, EC 2.6.1.9). Catalysed by histidinol-phosphate aminotransferase: pat (CFAEC_00895), hisC (CFAEC_09090), cobD (CFAEC_09755).
- Prephenate => 3-(4-Hydroxyphenyl)pyruvate. Prephenate + NAD+ <=> 3-(4-Hydroxyphenyl)pyruvate + CO2 + NADH + H+ (R01728, EC 1.3.1.12). Catalysed by prephenate dehydrogenase: CFAEC_00920.
